GNAO1: predicted functional interactions
Reactome functional interaction network. Organism: Homo sapiens.

- GNAO1 has a predicted functional interaction (classifier score) with AKAP10 (0.88), APP (0.91), GNAI1 (0.96), GNAI2 (0.97), GNAI3 (0.98), GNAT2 (0.97), GNB4 (0.92), HSPA1A (0.89), RGS19 (0.96), RGS20 (0.92), RIC8A (0.94).